Peptidoglycan degradation in Chimaeribacter coloradensis

Class: Cell wall degradation. Proteins placed by automatic annotation (unreviewed entries).

Member. Genes: mpaA (CYR32_02360, A0A2N5EAC1)
  L-alanyl-gamma-D-glutamyl-meso-2,6-diaminopimelate + H2O = L-alanyl-D-glutamate + meso-2,6-diaminopimelate [RHEA:28398]
